Vesicle trafficking > clathrin coated vesicle (CCV) machinery
Ostreococcus lucimarinus, MapMan bin assignment (Mercator4 X4, Ensembl Plants 39)

Identifier: 22.1
Parent bin: Vesicle trafficking
Child terms with annotated genes: Vesicle trafficking > clathrin coated vesicle (CCV) machinery > clathrin triskelion (1); Vesicle trafficking > clathrin coated vesicle (CCV) machinery > AP-1 trans-Golgi network cargo adaptor complex (3); Vesicle trafficking > clathrin coated vesicle (CCV) machinery > AP-2 cargo adaptor complex (4); Vesicle trafficking > clathrin coated vesicle (CCV) machinery > AP-3 Golgi to vacuole cargo adaptor complex (4); Vesicle trafficking > clathrin coated vesicle (CCV) machinery > CCV accessory factors (2)

Vesicle trafficking > clathrin coated vesicle (CCV) machinery > clathrin triskelion (1):
OSTLU_28794

Vesicle trafficking > clathrin coated vesicle (CCV) machinery > AP-1 trans-Golgi network cargo adaptor complex (3):
- Bad (Beta adaptin-like protein)
- OSTLU_24457 (hypothetical protein)
- OSTLU_26214 (predicted protein)

Vesicle trafficking > clathrin coated vesicle (CCV) machinery > AP-2 cargo adaptor complex (4):
Bad OSTLU_278 OSTLU_40610 OSTLU_48152

Vesicle trafficking > clathrin coated vesicle (CCV) machinery > AP-3 Golgi to vacuole cargo adaptor complex (4):
- OSTLU_50277 (hypothetical protein)
- OSTLU_42302 (hypothetical protein)
- OSTLU_28054 (predicted protein)
- OSTLU_44118 (hypothetical protein)

Vesicle trafficking > clathrin coated vesicle (CCV) machinery > CCV accessory factors (2):
- OSTLU_24322 (predicted protein)
- OSTLU_29866 (predicted protein)
